# MYOC
Organism: Ovis aries

Receptors in cell-cell communication lists:
FZD1: listed by ConnectomeDB2025; inferred from the human pair; PMID 19188438
FZD10: listed by ConnectomeDB2025; inferred from the human pair; PMID 19188438
FZD3: listed by ConnectomeDB2025; inferred from the human pair; PMID 19188438
FZD4: listed by ConnectomeDB2025; inferred from the human pair; PMID 19188438
FZD7: listed by ConnectomeDB2025; inferred from the human pair; PMID 19188438